EMBL GEMs Bacillus shacheensis HNA 14: Membrane Lipid Metabolism
Organism: Bacillus shacheensis HNA 14
49 reactions and 25 genes.
The model file names no subsystems; reactions are grouped by the subsystem or pathway that their identifiers have in BiGG, VMH, KEGG or MetaCyc, so a group may be only a fragment of its pathway.

reaction | equation | compartment | EC | gene rule | PMID
Acyl-CoA dehydrogenase (butanoyl-CoA) | Butanoyl-CoA + FAD ⇌ Crotonoyl-CoA + FADH2 | cytosol | 1.3.99.3 | WP_059103495.1 or WP_059104943.1 | -
3-hydroxyacyl-CoA dehydratase (3-hydroxybutanoyl-CoA) | (S)-3-Hydroxybutanoyl-CoA ⇌ Crotonoyl-CoA + H2O | cytosol | 4.2.1.55 | WP_059102830.1 or WP_059104406.1 or WP_059104925.1 or WP_059105898.1 | -
Acyl-CoA dehydrogenase (hexanoyl-CoA) | FAD + Hexanoyl-CoA (n-C6:0CoA) ⇌ FADH2 + Trans-Hex-2-enoyl-CoA | cytosol | 1.3.99.3 | WP_059103495.1 or WP_059104943.1 | -
3-hydroxyacyl-CoA dehydratase (3-hydroxyhexanoyl-CoA) | (S)-3-Hydroxyhexanoyl-CoA ⇌ H2O + Trans-Hex-2-enoyl-CoA | cytosol | 4.2.1.74 | WP_059103859.1 or WP_059104406.1 or WP_059104411.1 or WP_059104925.1 or WP_059105898.1 | -
Acyl-CoA dehydrogenase (octanoyl-CoA) | FAD + Octanoyl-CoA (n-C8:0CoA) ⇌ FADH2 + Trans-Oct-2-enoyl-CoA | cytosol | 1.3.99.3 | WP_059103495.1 or WP_059104943.1 | -
3-hydroxyacyl-CoA dehydratase (3-hydroxyoctanoyl-CoA) | (S)-3-Hydroxyoctanoyl-CoA ⇌ H2O + Trans-Oct-2-enoyl-CoA | cytosol | 4.2.1.74 | WP_059103859.1 or WP_059104406.1 or WP_059104411.1 or WP_059104925.1 or WP_059105898.1 | -
Acyl-CoA dehydrogenase (dodecanoyl-CoA) | Dodecanoyl-CoA (n-C12:0CoA) + FAD → Trans-Dodec-2-enoyl-CoA + FADH2 | cytosol | 1.3.99.3 | WP_059103495.1 or WP_059104943.1 | -
3-hydroxyacyl-CoA dehydratase (3-hydroxydodecanoyl-CoA) | (S)-3-Hydroxydodecanoyl-CoA ⇌ Trans-Dodec-2-enoyl-CoA + H2O | cytosol | 4.2.1.74 | WP_059104406.1 or WP_059104925.1 or WP_059105898.1 | -
Acyl-CoA dehydrogenase (tetradecanoyl-CoA) | FAD + Tetradecanoyl-CoA (n-C14:0CoA) ⇌ FADH2 + Trans-Tetradec-2-enoyl-CoA | cytosol | 1.3.99.3 | WP_059103495.1 or WP_059104943.1 | -
3-cis-2-trans-enoyl-CoA isomerase | Tetradecenoyl-CoA (n-C14:1CoA) ⇌ Trans-Tetradec-2-enoyl-CoA | cytosol | 5.3.3.8 | WP_059104406.1 or WP_059104925.1 or WP_059105500.1 or WP_059105898.1 | -
3-hydroxyacyl-CoA dehydratase (3-hydroxytetradecanoyl-CoA) | (S)-3-Hydroxytetradecanoyl-CoA ⇌ H2O + Trans-Tetradec-2-enoyl-CoA | cytosol | 4.2.1.74 | WP_059103859.1 or WP_059104406.1 or WP_059104411.1 or WP_059104925.1 or WP_059105898.1 | -
Acyl-CoA dehydrogenase (octadecanoyl-CoA) | FAD + Stearoyl-CoA (n-C18:0CoA) ⇌ FADH2 + Trans-Octadec-2-enoyl-CoA | cytosol | - | WP_059103495.1 or WP_059104943.1 | -
3-cis-2-trans-enoyl-CoA isomerase | Octadecenoyl-CoA (n-C18:1CoA) ⇌ Trans-Octadec-2-enoyl-CoA | cytosol | 5.3.3.8 | WP_059104406.1 or WP_059104925.1 or WP_059105500.1 or WP_059105898.1 | -
3-hydroxyacyl-CoA dehydratase (3-hydroxyoctadecanoyl-CoA) | (S)-3-Hydroxyoctadecanoyl-CoA ⇌ H2O + Trans-Octadec-2-enoyl-CoA | cytosol | 4.2.1.134 | WP_059104406.1 or WP_059104925.1 or WP_059105898.1 | -
3-cis-2-trans-enoyl-CoA isomerase | Hexadecenoyl-CoA (n-C16:1CoA) ⇌ Trans-Hexadec-2-enoyl-CoA | cytosol | 5.3.3.8 | WP_059104406.1 or WP_059104925.1 or WP_059105500.1 or WP_059105898.1 | -
Acyl-CoA dehydrogenase (hexadecanoyl-CoA) | FAD + Palmitoyl-CoA (n-C16:0CoA) ⇌ FADH2 + Trans-Hexadec-2-enoyl-CoA | cytosol | 1.3.99.3 | WP_059103495.1 or WP_059104943.1 | -
3-hydroxyacyl-CoA dehydratase (3-hydroxyhexadecanoyl-CoA) | (S)-3-Hydroxyhexadecanoyl-CoA ⇌ H2O + Trans-Hexadec-2-enoyl-CoA | cytosol | 4.2.1.74 | WP_059103859.1 or WP_059104406.1 or WP_059104411.1 or WP_059104925.1 or WP_059105898.1 | -
Acetyl-CoA C-acetyltransferase | 2 Acetyl-CoA ⇌ Acetoacetyl-CoA + CoA | cytosol | 2.3.1.9 | WP_059104068.1 or WP_059104168.1 or WP_059104345.1 or WP_059104410.1 | -
3-hydroxyacyl-CoA dehydrogenase (acetoacetyl-CoA) | Acetoacetyl-CoA + H+ + NADH ⇌ (S)-3-Hydroxybutanoyl-CoA + NAD+ | cytosol | 1.1.1.35 | WP_059104347.1 or WP_059104409.1 or WP_059105899.1 | -
3-hydroxyacyl-CoA dehydrogenase (acetoacetyl-CoA) | (S)-3-Hydroxybutanoyl-CoA + NAD+ → Acetoacetyl-CoA + H+ + NADH | cytosol | 1.1.1.35 | WP_059103113.1 or WP_059105500.1 | -
Acetyl-CoA C-acyltransferase (butanoyl-CoA) (r) | Acetyl-CoA + Butanoyl-CoA ⇌ 3-Oxohexanoyl-CoA + CoA | cytosol | 2.3.1.9 | WP_059104068.1 or WP_059104345.1 or WP_059105933.1 | -
3-hydroxyacyl-CoA dehydrogenase (3-oxohexanoyl-CoA) | 3-Oxohexanoyl-CoA + H+ + NADH ⇌ (S)-3-Hydroxyhexanoyl-CoA + NAD+ | cytosol | 1.1.1.35 | WP_059104347.1 or WP_059104409.1 or WP_059105899.1 or WP_059105934.1 | -
3-hydroxyacyl-CoA dehydrogenase (3-oxohexanoyl-CoA) | (S)-3-Hydroxyhexanoyl-CoA + NAD+ → 3-Oxohexanoyl-CoA + H+ + NADH | cytosol | 1.1.1.35 | WP_059103113.1 or WP_059105500.1 | -
Acetyl-CoA C-acyltransferase (hexanoyl-CoA) (r) | Acetyl-CoA + Hexanoyl-CoA (n-C6:0CoA) ⇌ 3-Oxooctanoyl-CoA + CoA | cytosol | 2.3.1.9 | WP_059104068.1 or WP_059104345.1 or WP_059105933.1 | -
3-hydroxyacyl-CoA dehydrogenase (3-oxooctanoyl-CoA) | 3-Oxooctanoyl-CoA + H+ + NADH ⇌ (S)-3-Hydroxyoctanoyl-CoA + NAD+ | cytosol | 1.1.1.35 | WP_059104347.1 or WP_059104409.1 or WP_059105899.1 or WP_059105934.1 | -
3-hydroxyacyl-CoA dehydrogenase (3-oxooctanoyl-CoA) | (S)-3-Hydroxyoctanoyl-CoA + NAD+ → 3-Oxooctanoyl-CoA + H+ + NADH | cytosol | 1.1.1.35 | WP_059103113.1 or WP_059105500.1 | -
Acetyl-CoA C-acyltransferase (octanoyl-CoA) (r) | Acetyl-CoA + Octanoyl-CoA (n-C8:0CoA) ⇌ 3-Oxodecanoyl-CoA + CoA | cytosol | 2.3.1.9 | WP_059104068.1 or WP_059104345.1 or WP_059105933.1 | -
3-hydroxyacyl-CoA dehydrogenase (3-oxodecanoyl-CoA) | 3-Oxodecanoyl-CoA + H+ + NADH ⇌ (S)-3-Hydroxydecanoyl-CoA + NAD+ | cytosol | 1.1.1.35 | WP_059104347.1 or WP_059104409.1 or WP_059105899.1 or WP_059105934.1 | -
3-hydroxyacyl-CoA dehydratase (3-hydroxydecanoyl-CoA) | (S)-3-Hydroxydecanoyl-CoA ⇌ Trans-Dec-2-enoyl-CoA + H2O | cytosol | 4.2.1.74 | WP_059103859.1 or WP_059104406.1 or WP_059104411.1 or WP_059104925.1 or WP_059105898.1 | -
Acyl-CoA dehydrogenase (decanoyl-CoA) | Decanoyl-CoA (n-C10:0CoA) + FAD ⇌ Trans-Dec-2-enoyl-CoA + FADH2 | cytosol | 1.3.99.3 | WP_059103495.1 or WP_059104943.1 | -
3-hydroxyacyl-CoA dehydrogenase (3-oxodecanoyl-CoA) | (S)-3-Hydroxydecanoyl-CoA + NAD+ → 3-Oxodecanoyl-CoA + H+ + NADH | cytosol | 1.1.1.35 | WP_059103113.1 or WP_059105500.1 | -
Acetyl-CoA C-acyltransferase (decanoyl-CoA) (r) | 3-Oxododecanoyl-CoA + CoA → Acetyl-CoA + Decanoyl-CoA (n-C10:0CoA) | cytosol | 2.3.1.9 | WP_059104068.1 or WP_059104345.1 | -
Acetyl-CoA C-acyltransferase (dodecanoyl-CoA) (r) | Acetyl-CoA + Dodecanoyl-CoA (n-C12:0CoA) ⇌ 3-Oxotetradecanoyl-CoA + CoA | cytosol | 2.3.1.9 | WP_059104068.1 or WP_059104345.1 | -
3-hydroxyacyl-CoA dehydrogenase (3-oxotetradecanoyl-CoA) | 3-Oxotetradecanoyl-CoA + H+ + NADH ⇌ (S)-3-Hydroxytetradecanoyl-CoA + NAD+ | cytosol | 1.1.1.35 | WP_059104347.1 or WP_059104409.1 or WP_059105899.1 or WP_059105934.1 | -
3-hydroxyacyl-CoA dehydrogenase (3-oxotetradecanoyl-CoA) | (S)-3-Hydroxytetradecanoyl-CoA + NAD+ → 3-Oxotetradecanoyl-CoA + H+ + NADH | cytosol | 1.1.1.35 | WP_059103113.1 or WP_059105500.1 | -
Acetyl-CoA C-acyltransferase (tetradecanoyl-CoA) (r) | Acetyl-CoA + Tetradecanoyl-CoA (n-C14:0CoA) ⇌ 3-Oxohexadecanoyl-CoA + CoA | cytosol | 2.3.1.9 | WP_059104068.1 or WP_059104345.1 or WP_059105933.1 | -
3-hydroxyacyl-CoA dehydrogenase (3-oxohexadecanoyl-CoA) | 3-Oxohexadecanoyl-CoA + H+ + NADH ⇌ (S)-3-Hydroxyhexadecanoyl-CoA + NAD+ | cytosol | 1.1.1.35 | WP_059104347.1 or WP_059104409.1 or WP_059105899.1 or WP_059105934.1 | -
3-hydroxyacyl-CoA dehydrogenase (3-oxohexadecanoyl-CoA) | (S)-3-Hydroxyhexadecanoyl-CoA + NAD+ → 3-Oxohexadecanoyl-CoA + H+ + NADH | cytosol | 1.1.1.35 | WP_059103113.1 or WP_059105500.1 | -
Acetyl-CoA acyltransferase (hexadecanoyl-CoA), (r) | 3-Oxooctadecanoyl-CoA + CoA ⇌ Acetyl-CoA + Palmitoyl-CoA (n-C16:0CoA) | cytosol | - | WP_059104345.1 | -
Acetyl-CoA carboxylase | Acetyl-CoA + ATP + Bicarbonate → ADP + H+ + Malonyl-CoA + Phosphate | cytosol | 6.4.1.2 | WP_059103302.1 and WP_059103303.1 and WP_059103816.1 and WP_059103817.1 and WP_059105138.1 | -
Malonyl-CoA-ACP transacylase | Acyl carrier protein + Malonyl-CoA ⇌ CoA + Malonyl-[acyl-carrier protein] | cytosol | 2.3.1.86 | - | -
Beta-ketoacyl-ACP synthase | Acetyl-ACP + H+ + Malonyl-[acyl-carrier protein] → Acyl carrier protein + Acetoacetyl-ACP + CO2 | cytosol | 2.3.1.86 | WP_059103124.1 | -
Acetyl-CoA ACP transacylase | Acyl carrier protein + Acetyl-CoA ⇌ Acetyl-ACP + CoA | cytosol | 2.3.1.86 | WP_059103124.1 | -
Beta-ketoacyl-ACP synthase (2) | Acetyl-CoA + H+ + Malonyl-[acyl-carrier protein] → Acetoacetyl-ACP + CO2 + CoA | cytosol | 2.3.1.180 | WP_059103124.1 | -
Malonyl-ACP decarboxylase | H+ + Malonyl-[acyl-carrier protein] → Acetyl-ACP + CO2 | cytosol | 4.1.1.87 | WP_059103124.1 | -
3-hydroxyacyl-CoA dehydrogenase (3-oxododecanoyl-CoA) | 3-Oxododecanoyl-CoA + H+ + NADH ⇌ (S)-3-Hydroxydodecanoyl-CoA + NAD+ | cytosol | 1.1.1.35 | WP_059104347.1 or WP_059104409.1 or WP_059105899.1 or WP_059105934.1 | -
3-hydroxyacyl-CoA dehydrogenase (3-oxododecanoyl-CoA) | (S)-3-Hydroxydodecanoyl-CoA + NAD+ → 3-Oxododecanoyl-CoA + H+ + NADH | cytosol | 1.1.1.35 | WP_059103113.1 or WP_059105500.1 | -
3-hydroxyacyl-CoA dehydrogenase (3-oxooctadecanoyl-CoA), peroxisomal | 3-Oxooctadecanoyl-CoA + H+ + NADH ⇌ (S)-3-Hydroxyoctadecanoyl-CoA + NAD+ | cytosol | 1.1.1.35 | WP_059104347.1 or WP_059104409.1 or WP_059105899.1 | -
3-hydroxyacyl-CoA dehydrogenase (3-oxooctadecanoyl-CoA) | (S)-3-Hydroxyoctadecanoyl-CoA + NAD+ → 3-Oxooctadecanoyl-CoA + H+ + NADH | cytosol | 1.1.1.35 | WP_059105500.1 | -

Genes: WP_059104068.1, WP_059104168.1, WP_059104345.1, WP_059104410.1, WP_059105933.1, WP_059103302.1, WP_059103303.1, WP_059103816.1, WP_059103817.1, WP_059105138.1, WP_059103495.1, WP_059104943.1, WP_059103124.1, WP_059104406.1, WP_059104925.1, WP_059105500.1, WP_059105898.1, WP_059102830.1, WP_059103859.1, WP_059104411.1, WP_059104347.1, WP_059104409.1, WP_059105899.1, WP_059103113.1, WP_059105934.1